Glycolysis in Limnobaculum zhutongyuii

Class: Carbohydrate degradation. Proteins placed by automatic annotation (unreviewed entries).

Sub-pathway: D-glyceraldehyde 3-phosphate and glycerone phosphate from D-glucose
Step 2 of 4: glucose-6-phosphate isomerase (EC 5.3.1.9). Genes: pgi (EKN56_16645, A0A411WRH7)
  alpha-D-glucose 6-phosphate = beta-D-fructose 6-phosphate [RHEA:11816]
Step 3 of 4: 6-phosphofructokinase (EC 2.7.1.11). Genes: pfkA (EKN56_19345, A0A411WQ17)
  beta-D-fructose 6-phosphate + ATP = beta-D-fructose 1,6-bisphosphate + ADP + H(+) [RHEA:16109]
Step 4 of 4: fructose-bisphosphate aldolase (EC 4.1.2.13). Genes: fbaA (EKN56_02805, A0A411WHH2)
  beta-D-fructose 1,6-bisphosphate = D-glyceraldehyde 3-phosphate + dihydroxyacetone phosphate [RHEA:14729]

Sub-pathway: D-glyceraldehyde 3-phosphate from glycerone phosphate
Step 1 of 1: triose-phosphate isomerase (EC 5.3.1.1). Genes: EKN56_14710 (A0A411WMY4), tpiA (EKN56_19340, A0A411WQ19)
  D-glyceraldehyde 3-phosphate = dihydroxyacetone phosphate [RHEA:18585]

Sub-pathway: pyruvate from D-glyceraldehyde 3-phosphate
Step 2 of 5: phosphoglycerate kinase (EC 2.7.2.3). Genes: pgk (EKN56_02800, A0A411WH75)
  (2R)-3-phosphoglycerate + ATP = (2R)-3-phospho-glyceroyl phosphate + ADP [RHEA:14801]
Step 3 of 5: phosphoglycerate mutase (2,3-diphosphoglycerate-dependent) (EC 5.4.2.11); phosphoglycerate mutase (2,3-diphosphoglycerate-independent) (EC 5.4.2.12). Genes: gpmA (EKN56_10315, A0A411WKR2), gpmI (EKN56_19395, A0A411WQ29)
  (2R)-2-phosphoglycerate = (2R)-3-phosphoglycerate [RHEA:15901]
Step 4 of 5: phosphopyruvate hydratase (EC 4.2.1.11). Genes: eno (EKN56_12325, A0A411WLT3)
  (2R)-2-phosphoglycerate = phosphoenolpyruvate + H2O [RHEA:10164]
Step 5 of 5: pyruvate kinase (EC 2.7.1.40). Genes: pykF (EKN56_08250, A0A411WJP0), pyk (EKN56_08870, A0A411WK00)
  pyruvate + ATP = phosphoenolpyruvate + ADP + H(+) [RHEA:18157]
